L-glutamate biosynthesis via GLT pathway in Setaria italica

Class: Amino-acid biosynthesis. Proteins placed by automatic annotation (unreviewed entries).

Sub-pathway: L-glutamate from 2-oxoglutarate and L-glutamine (NAD(+) route)
Step 1 of 1: glutamate synthase (NADH) (EC 1.4.1.14). Genes: LOC101785947 (K3XDN9), SETIT_020943mg (K3Z325)
  2 L-glutamate + NAD(+) = L-glutamine + 2-oxoglutarate + NADH + H(+) [RHEA:13753]
